Pathway: Methane metabolism - Halapricum desulfuricans
KEGG pathway hds00680
Organism: Halapricum desulfuricans (Prokaryotes > Archaea > Methanobacteriota > Halapricum)
The steps and any description are KEGG's general ones. This genome's genes are matched to them by orthology.
Class: Metabolism > Energy metabolism

Methane is metabolized principally by methanotrophs and methanogens in the global carbon cycle. Methanotrophs consume methane as the only source of carbon, while methanogens produce methane as a metabolic byproduct. Methylotrophs, which are microorganisms that can obtain energy for growth by oxidizing one-carbon compounds, such as methanol and methane, are situated between methanotrophs and methanogens. Methanogens can obtain energy for growth by converting a limited number of substrates to methane under anaerobic conditions. Three types of methanogenic pathways are known: CO2 to methane, methanol to methane, and acetate to methane. Methanogens use 2-mercaptoethanesulfonate (CoM; coenzyme M) as the terminal methyl carrier in methanogenesis and have four enzymes for CoM biosynthesis. Coenzyme B-Coenzyme M heterodisulfide reductase (Hdr), requiring for the final reaction steps of methanogenic pathway, is divided into two types: cytoplasmic HdrABC in most methanogens and membrane-bound HdrED in Methanosarcina species. In methanotrophs and methyltrophs methane is oxidized to form formaldehyde, which is at the diverging point for further oxidation to CO2 for energy source and assimilation for biosynthesis. There are three pathways that convert formaldehyde to C2 or C3 compounds: serine pathway, ribulose monophosphate pathway, and xylulose monophosphate pathway. The first two pathways are found in prokaryotes and the third is found in yeast. As a special case of methylotrophs, various amines can be used as carbon sources in trimethylamine metabolism.

## F420 biosynthesis, archaea (module M00378, complete in this genome)
(1) 5-Amino-6-(1-D-ribitylamino)uracil => 5-Amino-5-(4-hydroxybenzyl)-6-(D-ribitylimino)-5,6-dihydrouracil. 5-Amino-6-(1-D-ribitylamino)uracil + L-Tyrosine + S-Adenosyl-L-methionine <=> 5-Amino-5-(4-hydroxybenzyl)-6-(D-ribitylimino)-5,6-dihydrouracil + Iminoglycine + L-Methionine + 5'-Deoxyadenosine (R12161, EC 2.5.1.147). Catalysed by 5-amino-6-(D-ribitylamino)uracil---L-tyrosine 4-hydroxyphenyl transferase: thiH2 (HSR122_0697).
(2) 5-Amino-5-(4-hydroxybenzyl)-6-(D-ribitylimino)-5,6-dihydrouracil => 7,8-Didemethyl-8-hydroxy-5-deazariboflavin. 5-Amino-5-(4-hydroxybenzyl)-6-(D-ribitylimino)-5,6-dihydrouracil + S-Adenosyl-L-methionine <=> 7,8-Didemethyl-8-hydroxy-5-deazariboflavin + Ammonia + L-Methionine + 5'-Deoxyadenosine (R12162, EC 4.3.1.32). Catalysed by 7,8-didemethyl-8-hydroxy-5-deazariboflavin synthase: thiH (HSR122_0583).
(3) New starting compound: (2S)-2-Phospholactate => (2S)-Lactyl-2-diphospho-5'-guanosine. (2S)-2-Phospholactate + GTP <=> (2S)-Lactyl-2-diphospho-5'-guanosine + Diphosphate (R09397, EC 2.7.7.68). Catalysed by 2-phospho-L-lactate/phosphoenolpyruvate guanylyltransferase: HSR122_0586.
(4) (2S)-Lactyl-2-diphospho-5'-guanosine + 7,8-Didemethyl-8-hydroxy-5-deazariboflavin => Coenzyme F420-0. 7,8-Didemethyl-8-hydroxy-5-deazariboflavin + (2S)-Lactyl-2-diphospho-5'-guanosine <=> Coenzyme F420-0 + GMP (R09398, EC 2.7.8.28). Catalysed by LPPG:FO 2-phospho-L-lactate transferase: cofD (HSR122_1780).
(5) Coenzyme F420-0 => Coenzyme F420-1. Coenzyme F420-0 + GTP + L-Glutamate <=> Coenzyme F420-1 + GDP + Orthophosphate (R09399, EC 6.3.2.31). Catalysed by coenzyme F420-0:L-glutamate ligase / coenzyme F420-1:gamma-L-glutamate ligase: cofE (HSR122_0386), cofE2 (HSR122_2881).
(6) Coenzyme F420-1 => Coenzyme F420. Coenzyme F420-1 + GTP + L-Glutamate <=> Coenzyme F420 + GDP + Orthophosphate (R09400, EC 6.3.2.34). Catalysed by coenzyme F420-0:L-glutamate ligase / coenzyme F420-1:gamma-L-glutamate ligase: cofE, cofE2.

## Serine biosynthesis, glycerate-3P => serine (module M00020, partly present)
(1) 3-Phospho-D-glycerate => 3-Phosphonooxypyruvate. 3-Phospho-D-glycerate + NAD+ <=> 3-Phosphonooxypyruvate + NADH + H+ (R01513, EC 1.1.1.95). Catalysed by D-3-phosphoglycerate dehydrogenase / 2-oxoglutarate reductase: serA2 (HSR122_2575), serA3 (HSR122_2588), serA4 (HSR122_3014).
(2) 3-Phosphonooxypyruvate => O-Phospho-L-serine. Reaction R04173. No gene is listed for this step.
(3) O-Phospho-L-serine => L-Serine. O-Phospho-L-serine + H2O <=> L-Serine + Orthophosphate (R00582, EC 3.1.3.3). Catalysed by phosphoserine phosphatase: serB (HSR122_0272).

## Formaldehyde assimilation, xylulose monophosphate pathway (module M00344, partly present)
(1) Formaldehyde => Glycerone. Reaction R01440. No gene is listed for this step.
(2) Glycerone => Glycerone phosphate. Reaction R01011. No gene is listed for this step.
(3) Glycerone phosphate <=> D-Fructose 1,6-bisphosphate. D-Fructose 1,6-bisphosphate <=> Glycerone phosphate + D-Glyceraldehyde 3-phosphate (R01068, EC 4.1.2.13). Catalysed by fructose-bisphosphate aldolase, class II: fba (HSR122_2271); fructose-bisphosphate aldolase / 2-amino-3,7-dideoxy-D-threo-hept-6-ulosonate synthase: HSR122_0656.
(4) D-Fructose 1,6-bisphosphate => D-Fructose 6-phosphate. D-Fructose 1,6-bisphosphate + H2O <=> D-Fructose 6-phosphate + Orthophosphate (R00762, EC 3.1.3.11). Catalysed by fructose-1,6-bisphosphatase I: fbp (HSR122_0049), fbp2 (HSR122_1327), fbp3 (HSR122_1844).

## Further reactions
- Glycine => L-Serine. 5,10-Methylenetetrahydrofolate + Glycine + H2O <=> Tetrahydrofolate + L-Serine (R00945, EC 2.1.2.1). Catalysed by glycine hydroxymethyltransferase: glyA (HSR122_1301).
- D-Glycerate => 2-Phospho-D-glycerate. D-Glycerate + ATP <=> 2-Phospho-D-glycerate + ADP (R08572, EC 2.7.1.165). Catalysed by glycerate 2-kinase: gckA (HSR122_0796).
- 2-Phospho-D-glycerate <=> Phosphoenolpyruvate. 2-Phospho-D-glycerate <=> Phosphoenolpyruvate + H2O (R00658, EC 4.2.1.11). Catalysed by enolase 1/2/3: eno (HSR122_1942), eno2 (HSR122_2652).
- Phosphoenolpyruvate => Oxaloacetate. Orthophosphate + Oxaloacetate <=> H2O + Phosphoenolpyruvate + CO2 (R00345, EC 4.1.1.31). Catalysed by phosphoenolpyruvate carboxylase: ppc (HSR122_0857), HSR122_2295.
- 5-Formyl-5,6,7,8-tetrahydromethanopterin <=> 5,10-Methenyltetrahydromethanopterin. 5,10-Methenyltetrahydromethanopterin + H2O <=> 5-Formyl-5,6,7,8-tetrahydromethanopterin + H+ (R03464, EC 3.5.4.27). Catalysed by methenyltetrahydromethanopterin cyclohydrolase: mch (HSR122_2710).
- 5,10-Methylenetetrahydromethanopterin => 5-Methyl-5,6,7,8-tetrahydromethanopterin. 5,10-Methylenetetrahydromethanopterin + Reduced coenzyme F420 <=> 5-Methyl-5,6,7,8-tetrahydromethanopterin + Coenzyme F420 (R04464, EC 1.5.98.2). Catalysed by 5,10-methylenetetrahydromethanopterin reductase: HSR122_0385.
- L-Tyrosine => Tyramine. L-Tyrosine <=> Tyramine + CO2 (R00736, EC 4.1.1.25). Catalysed by tyrosine decarboxylase / aspartate 1-decarboxylase: mfnA (HSR122_0241).
- CO2 <=> CO. CO + H2O + 2 Oxidized ferredoxin <=> CO2 + 2 Reduced ferredoxin + 2 H+ (R07157, EC 1.2.7.4). Catalysed by anaerobic carbon-monoxide dehydrogenase catalytic subunit: HSR122_2762.
- L-Serine => 5,10-Methylenetetrahydromethanopterin. L-Serine + 5,6,7,8-Tetrahydromethanopterin <=> 5,10-Methylenetetrahydromethanopterin + Glycine + H2O (R09099, EC 2.1.2.1). Catalysed by glycine hydroxymethyltransferase: glyA.
- 2-Phospho-D-glycerate <=> 3-Phospho-D-glycerate (R01518, EC 5.4.2.12). Catalysed by 2,3-bisphosphoglycerate-independent phosphoglycerate mutase: gpmI (HSR122_0465).
- Phosphoenolpyruvate => Enolpyruvoyl-2-diphospho-5'-guanosine. Phosphoenolpyruvate + GTP <=> Enolpyruvoyl-2-diphospho-5'-guanosine + Diphosphate (R12646, EC 2.7.7.105). Catalysed by 2-phospho-L-lactate/phosphoenolpyruvate guanylyltransferase: HSR122_0586.
- Enolpyruvoyl-2-diphospho-5'-guanosine + 7,8-Didemethyl-8-hydroxy-5-deazariboflavin => Dehydro coenzyme F420-0. Enolpyruvoyl-2-diphospho-5'-guanosine + 7,8-Didemethyl-8-hydroxy-5-deazariboflavin <=> GMP + Dehydro coenzyme F420-0 (R12648, EC 2.7.8.28). Catalysed by LPPG:FO 2-phospho-L-lactate transferase: cofD.
- Formate => CO2. Formate + NAD+ <=> H+ + CO2 + NADH (R00519, EC 1.17.1.9). Catalysed by formate dehydrogenase subunit gamma: fdnI (HSR122_1010).
- Acetyl-CoA => Pyruvate. 2 Reduced ferredoxin + Acetyl-CoA + CO2 + 2 H+ <=> 2 Oxidized ferredoxin + Pyruvate + CoA (R01196, EC 1.2.7.1). Catalysed by pyruvate ferredoxin oxidoreductase alpha subunit: porA (HSR122_0854), porA2 (HSR122_2320); pyruvate ferredoxin oxidoreductase beta subunit: porB (HSR122_0853), porB2 (HSR122_2319); pyruvate ferredoxin oxidoreductase delta subunit: porD (HSR122_0855); pyruvate ferredoxin oxidoreductase gamma subunit: porG (HSR122_0856).

## Modules complete in this genome
- F420 biosynthesis, archaea (M00378)
